Organism: Gluconobacter oxydans 621H. Proteins placed by automatic annotation (unreviewed entries).

Member: enoyl-[acyl-carrier-protein] reductase (NADH) (EC 1.3.1.9). Genes: GOX1990 (Q5FPH0)
  a 2,3-saturated acyl-[ACP] + NAD(+) = a (2E)-enoyl-[ACP] + NADH + H(+) [RHEA:10240]
Member: beta-ketoacyl-[acyl-carrier-protein] synthase III (EC 2.3.1.180). Genes: fabH (GOX0115, Q5FUN7)
  malonyl-[ACP] + acetyl-CoA + H(+) = 3-oxobutanoyl-[ACP] + CO2 + CoA [RHEA:12080]
Member: 3-oxoacyl-[acyl-carrier-protein] reductase (EC 1.1.1.100). Genes: GOX2040 (Q5FPC0)
  a (3R)-hydroxyacyl-[ACP] + NADP(+) = a 3-oxoacyl-[ACP] + NADPH + H(+) [RHEA:17397]
Member: beta-ketoacyl-[acyl-carrier-protein] synthase I (EC 2.3.1.41); beta-ketoacyl-[acyl-carrier-protein] synthase II (EC 2.3.1.179). Genes: GOX2042 (Q5FPB8)
  a fatty acyl-[ACP] + malonyl-[ACP] + H(+) = a 3-oxoacyl-[ACP] + holo-[ACP] + CO2 [RHEA:22836]
  (9Z)-hexadecenoyl-[ACP] + malonyl-[ACP] + H(+) = 3-oxo-(11Z)-octadecenoyl-[ACP] + holo-[ACP] + CO2 [RHEA:55040]
Other members. Genes: GOX0436 (Q5FTS7), GOX0212 (Q5FUE5)

Pathway: fatty acid biosynthesis (lipid metabolism) in Gluconobacter oxydans 621H.
